A KEGG organism pathway
Organism: Alicyclobacillus cycloheptanicus (Prokaryotes > Bacteria > Bacilli > Alicyclobacillus)
Projected from a reference pathway through KEGG orthologs, so not all of it need apply to this organism.

## Reaction sequence 1
Step 1: Uracil <=> 5,6-Dihydrouracil. 5,6-Dihydrouracil + NAD+ <=> Uracil + NADH + H+ (R00977, EC 1.3.1.1). Catalysed by dihydropyrimidine dehydrogenase (NAD+) subunit PreT: JI721_13205; dihydropyrimidine dehydrogenase (NAD+) subunit PreA: preA (JI721_13210).
Step 2: 5,6-Dihydrouracil <=> 3-Ureidopropionate. 5,6-Dihydrouracil + H2O <=> 3-Ureidopropionate (R02269, EC 3.5.2.2). Catalysed by dihydropyrimidinase: hydA (JI721_13215).
Step 3: 3-Ureidopropionate <=> beta-Alanine. 3-Ureidopropionate + H2O <=> beta-Alanine + CO2 + Ammonia (R00905, EC 3.5.1.6). Catalysed by beta-ureidopropionase: JI721_13220; beta-ureidopropionase / N-carbamoyl-L-amino-acid hydrolase: JI721_16800.
Step 4: New starting compound: Thymine => (R)-5,6-Dihydrothymine. (R)-5,6-Dihydrothymine + NAD+ <=> Thymine + NADH + H+ (R11026, EC 1.3.1.1). Catalysed by dihydropyrimidine dehydrogenase (NAD+) subunit PreT: JI721_13205; dihydropyrimidine dehydrogenase (NAD+) subunit PreA: preA.
Step 5: (R)-5,6-Dihydrothymine => (R)-3-Ureidoisobutyrate. (R)-5,6-Dihydrothymine + H2O <=> (R)-3-Ureidoisobutyrate (R03055, EC 3.5.2.2). Catalysed by dihydropyrimidinase: hydA.
Step 6: (R)-3-Ureidoisobutyrate => (R)-3-Amino-2-methylpropanoate. (R)-3-Ureidoisobutyrate + H2O <=> (R)-3-Amino-2-methylpropanoate + CO2 + Ammonia (R04666, EC 3.5.1.6). Catalysed by beta-ureidopropionase: JI721_13220; beta-ureidopropionase / N-carbamoyl-L-amino-acid hydrolase: JI721_16800.

## Further reactions
* Propanoyl-CoA <=> Propenoyl-CoA. Electron-transferring flavoprotein + Propanoyl-CoA <=> Reduced electron-transferring flavoprotein + Propenoyl-CoA (R04432, EC 1.3.8.1). Catalysed by butyryl-CoA dehydrogenase: JI721_05830.
* 3-Oxopropanoate => Acetyl-CoA. 3-Oxopropanoate + CoA + NAD+ <=> Acetyl-CoA + CO2 + NADH + H+ (R00705, EC 1.2.1.18, 1.2.1.27). Catalysed by malonate-semialdehyde dehydrogenase (acetylating) / methylmalonate-semialdehyde dehydrogenase: JI721_11600.
* 3-Oxopropanoate => Acetyl-CoA. 3-Oxopropanoate + CoA + NADP+ <=> Acetyl-CoA + CO2 + NADPH + H+ (R00706, EC 1.2.1.18). Catalysed by malonate-semialdehyde dehydrogenase (acetylating) / methylmalonate-semialdehyde dehydrogenase: JI721_11600.
* beta-Alanine <=> 3-Oxopropanoate. beta-Alanine + 2-Oxoglutarate <=> 3-Oxopropanoate + L-Glutamate (R00908, EC 2.6.1.19). Catalysed by 4-aminobutyrate aminotransferase: JI721_13200; 4-aminobutyrate aminotransferase / (S)-3-amino-2-methylpropionate transaminase / 5-aminovalerate transaminase: gabT (JI721_16835).
* L-Aspartate => beta-Alanine. L-Aspartate <=> beta-Alanine + CO2 (R00489, EC 4.1.1.11). Catalysed by aspartate 1-decarboxylase: JI721_13400.
* 3-Aminopropanal => beta-Alanine. 3-Aminopropanal + NAD+ + H2O <=> beta-Alanine + NADH + H+ (R00904, EC 1.2.1.3). Catalysed by aldehyde dehydrogenase (NAD+): JI721_09560.
* 4-Aminobutyraldehyde => 4-Aminobutanoate. 4-Aminobutyraldehyde + NAD+ + H2O <=> 4-Aminobutanoate + NADH + H+ (R02549, EC 1.2.1.3). Catalysed by aldehyde dehydrogenase (NAD+): JI721_09560.

The pathway described above: beta-Alanine metabolism - Alicyclobacillus cycloheptanicus
KEGG pathway acyc00410
Class: Metabolism > Metabolism of other amino acids

## Modules complete in this genome
* Pyrimidine degradation, uracil => beta-alanine, thymine => 3-aminoisobutanoate (M00046)
